Pathway: Biotin metabolism - Aneurinibacillus uraniidurans
KEGG pathway aud00780
Organism: Aneurinibacillus uraniidurans (Prokaryotes > Bacteria > Bacilli > Aneurinibacillus)
Derived from the reference map by orthology, which does not show that the pathway is active here.
Only part of this genome's gene assignments is listed here.
Class: Metabolism > Metabolism of cofactors and vitamins

[Biotin biosynthesis, pimeloyl-ACP/CoA => biotin (module M00123, complete in this genome)]
Step 1: Pimeloyl-[acyl-carrier protein] => 8-Amino-7-oxononanoate. Pimeloyl-[acyl-carrier protein] + L-Alanine <=> 8-Amino-7-oxononanoate + Acyl-carrier protein + CO2 (R10124, EC 2.3.1.47). Catalysed by 8-amino-7-oxononanoate synthase: bioF (PO771_10350).
Step 2: New starting compound: Pimeloyl-CoA => 8-Amino-7-oxononanoate. Pimeloyl-CoA + L-Alanine <=> 8-Amino-7-oxononanoate + CoA + CO2 (R03210, EC 2.3.1.47). Catalysed by 8-amino-7-oxononanoate synthase: bioF.
Step 3: 8-Amino-7-oxononanoate => 7,8-Diaminononanoate. S-Adenosyl-L-methionine + 8-Amino-7-oxononanoate <=> S-Adenosyl-4-methylthio-2-oxobutanoate + 7,8-Diaminononanoate (R03231, EC 2.6.1.62). Catalysed by adenosylmethionine---8-amino-7-oxononanoate aminotransferase: bioA (PO771_12270).
Step 4: 7,8-Diaminononanoate => Dethiobiotin. ATP + 7,8-Diaminononanoate + CO2 <=> ADP + Orthophosphate + Dethiobiotin (R03182, EC 6.3.3.3). Catalysed by dethiobiotin synthetase: bioD (PO771_12265).
Step 5: Dethiobiotin => Biotin. Dethiobiotin + Sulfur donor + 2 S-Adenosyl-L-methionine + 2 e- + 2 H+ <=> Biotin + 2 L-Methionine + 2 5'-Deoxyadenosine (R01078, EC 2.8.1.6). Catalysed by biotin synthase: bioB (PO771_03675).

[Pimeloyl-ACP biosynthesis, BioC-BioH pathway, malonyl-ACP => pimeloyl-ACP (module M00572, partly present)]
Step 1: Malonyl-[acyl-carrier protein] => Malonyl-[acp] methyl ester. Reaction R09543.
Step 2: Malonyl-[acp] methyl ester => 3-Ketoglutaryl-[acp] methyl ester. Malonyl-[acp] methyl ester + Malonyl-[acyl-carrier protein] <=> 3-Ketoglutaryl-[acp] methyl ester + CO2 + Acyl-carrier protein (R10115, EC 2.3.1.179). Catalysed by 3-oxoacyl-[acyl-carrier-protein] synthase II: fabF (PO771_06605), fabF (PO771_18130).
Step 3: 3-Ketoglutaryl-[acp] methyl ester => 3-Hydroxyglutaryl-[acp] methyl ester. 3-Ketoglutaryl-[acp] methyl ester + NADPH + H+ <=> 3-Hydroxyglutaryl-[acp] methyl ester + NADP+ (R10116, EC 1.1.1.100). Catalysed by 3-oxoacyl-[acyl-carrier protein] reductase: PO771_15155.
Step 4: 3-Hydroxyglutaryl-[acp] methyl ester => Enoylglutaryl-[acp] methyl ester. Reaction R10117.
Step 5: Enoylglutaryl-[acp] methyl ester => Glutaryl-[acp] methyl ester. Enoylglutaryl-[acp] methyl ester + NADPH + H+ <=> Glutaryl-[acp] methyl ester + NADP+ (R10118, EC 1.3.1.10). Catalysed by enoyl-[acyl-carrier protein] reductase I: fabI (PO771_05995).
Step 6: Glutaryl-[acp] methyl ester => 3-Ketopimeloyl-[acp] methyl ester. Glutaryl-[acp] methyl ester + Malonyl-[acyl-carrier protein] <=> 3-Ketopimeloyl-[acp] methyl ester + CO2 + Acyl-carrier protein (R10119, EC 2.3.1.179). Catalysed by 3-oxoacyl-[acyl-carrier-protein] synthase II: fabF.
Step 7: 3-Ketopimeloyl-[acp] methyl ester => 3-Hydroxypimeloyl-[acp] methyl ester. 3-Ketopimeloyl-[acp] methyl ester + NADPH + H+ <=> 3-Hydroxypimeloyl-[acp] methyl ester + NADP+ (R10120, EC 1.1.1.100). Catalysed by 3-oxoacyl-[acyl-carrier protein] reductase: PO771_15155.
Step 8: 3-Hydroxypimeloyl-[acp] methyl ester => Enoylpimeloyl-[acp] methyl ester. Reaction R10121.
Step 9: Enoylpimeloyl-[acp] methyl ester => Pimeloyl-[acyl-carrier protein] methyl ester. Enoylpimeloyl-[acp] methyl ester + NADPH + H+ <=> Pimeloyl-[acyl-carrier protein] methyl ester + NADP+ (R10122, EC 1.3.1.10). Catalysed by enoyl-[acyl-carrier protein] reductase I: fabI.
Step 10: Pimeloyl-[acyl-carrier protein] methyl ester => Pimeloyl-[acyl-carrier protein]. Reaction R09725.

[Further reactions]
- Pimelate => Pimeloyl-CoA. ATP + Pimelate + CoA <=> AMP + Diphosphate + Pimeloyl-CoA (R03209, EC 6.2.1.14). Catalysed by 6-carboxyhexanoate--CoA ligase: bioW (PO771_10355).
- 8-Amino-7-(carboxyamino)nonanoate => Dethiobiotin. 8-Amino-7-(carboxyamino)nonanoate + ATP <=> Dethiobiotin + ADP + Orthophosphate (R12934, EC 6.3.3.3). Catalysed by dethiobiotin synthetase: bioD.

[Modules complete in this genome]
- Biotin biosynthesis, pimeloyl-ACP/CoA => biotin (M00123)
- Biotin biosynthesis, BioW pathway, pimelate => pimeloyl-CoA => biotin (M00577)
